Glycerolipid metabolism in Komagataella pastoris (genes given as their S. cerevisiae orthologs) (part 2 of 5)
Subsystem of ecModel_batch (Yeast-Species-GEMs, ec_Komagataella_pastoris_GEM), a genome-scale metabolic model of Komagataella pastoris (genes given as their S. cerevisiae orthologs). It holds 495 reactions and 17 genes.

reaction | equation | compartment | EC | gene rule | PMID
diacylglycerol acyltransferase (1-18:0, 2-16:1, 3-18:1), ER membrane (No1) | oleoyl-CoA [endoplasmic reticulum membrane] + diglyceride (1-18:0, 2-16:1) [endoplasmic reticulum membrane] + 2.69e-08 prot_P53629 [cytoplasm] -> CoA [endoplasmic reticulum membrane] + triglyceride (1-18:0, 2-16:1, 3-18:1) [endoplasmic reticulum membrane] | several | - | ARE2 [YNR019W] | -
PE (1-16:0, 2-18:1) diacylglycerol (1-18:0, 2-16:1) acyltransferase, ER membrane (reversible) (No1) | triglyceride (1-18:0, 2-16:1, 3-18:1) [endoplasmic reticulum membrane] + 1-acylglycerophosphoethanolamine (16:0) [endoplasmic reticulum membrane] + 0.080221 prot_P40345 [cytoplasm] -> diglyceride (1-18:0, 2-16:1) [endoplasmic reticulum membrane] + phosphatidylethanolamine (1-16:0, 2-18:1) [endoplasmic reticulum membrane] | several | - | LRO1 [YNR008W] | -
PE (1-16:0, 2-16:1) diacylglycerol (1-18:0, 2-16:1) acyltransferase, ER membrane (No1) | diglyceride (1-18:0, 2-16:1) [endoplasmic reticulum membrane] + phosphatidylethanolamine (1-16:0, 2-16:1) [endoplasmic reticulum membrane] + 0.080221 prot_P40345 [cytoplasm] -> triglyceride (1-18:0, 2-16:1, 3-16:1) [endoplasmic reticulum membrane] + 1-acylglycerophosphoethanolamine (16:0) [endoplasmic reticulum membrane] | several | - | LRO1 [YNR008W] | -
PE (1-16:1, 2-16:1) diacylglycerol (1-18:0, 2-16:1) acyltransferase, ER membrane (reversible) (No1) | triglyceride (1-18:0, 2-16:1, 3-16:1) [endoplasmic reticulum membrane] + 1-acylglycerophosphoethanolamine (16:1) [endoplasmic reticulum membrane] + 0.080221 prot_P40345 [cytoplasm] -> diglyceride (1-18:0, 2-16:1) [endoplasmic reticulum membrane] + phosphatidylethanolamine (1-16:1, 2-16:1) [endoplasmic reticulum membrane] | several | - | LRO1 [YNR008W] | -
PE (1-16:1, 2-16:1) diacylglycerol (1-18:0, 2-16:1) acyltransferase, ER membrane (No1) | diglyceride (1-18:0, 2-16:1) [endoplasmic reticulum membrane] + phosphatidylethanolamine (1-16:1, 2-16:1) [endoplasmic reticulum membrane] + 0.080221 prot_P40345 [cytoplasm] -> triglyceride (1-18:0, 2-16:1, 3-16:1) [endoplasmic reticulum membrane] + 1-acylglycerophosphoethanolamine (16:1) [endoplasmic reticulum membrane] | several | - | LRO1 [YNR008W] | -
PE (1-18:0, 2-16:1) diacylglycerol (1-18:0, 2-16:1) acyltransferase, ER membrane (reversible) (No1) | triglyceride (1-18:0, 2-16:1, 3-16:1) [endoplasmic reticulum membrane] + 1-acylglycerophosphoethanolamine (18:0) [endoplasmic reticulum membrane] + 0.080221 prot_P40345 [cytoplasm] -> diglyceride (1-18:0, 2-16:1) [endoplasmic reticulum membrane] + phosphatidylethanolamine (1-18:0, 2-16:1) [endoplasmic reticulum membrane] | several | - | LRO1 [YNR008W] | -
PE (1-18:0, 2-16:1) diacylglycerol (1-18:0, 2-16:1) acyltransferase, ER membrane (No1) | diglyceride (1-18:0, 2-16:1) [endoplasmic reticulum membrane] + phosphatidylethanolamine (1-18:0, 2-16:1) [endoplasmic reticulum membrane] + 0.080221 prot_P40345 [cytoplasm] -> triglyceride (1-18:0, 2-16:1, 3-16:1) [endoplasmic reticulum membrane] + 1-acylglycerophosphoethanolamine (18:0) [endoplasmic reticulum membrane] | several | - | LRO1 [YNR008W] | -
PE (1-18:1, 2-16:1) diacylglycerol (1-18:0, 2-16:1) acyltransferase, ER membrane (reversible) (No1) | triglyceride (1-18:0, 2-16:1, 3-16:1) [endoplasmic reticulum membrane] + 1-acylglycerophosphoethanolamine (18:1) [endoplasmic reticulum membrane] + 0.080221 prot_P40345 [cytoplasm] -> diglyceride (1-18:0, 2-16:1) [endoplasmic reticulum membrane] + phosphatidylethanolamine (1-18:1, 2-16:1) [endoplasmic reticulum membrane] | several | - | LRO1 [YNR008W] | -
PE (1-18:1, 2-16:1) diacylglycerol (1-18:0, 2-16:1) acyltransferase, ER membrane (No1) | diglyceride (1-18:0, 2-16:1) [endoplasmic reticulum membrane] + phosphatidylethanolamine (1-18:1, 2-16:1) [endoplasmic reticulum membrane] + 0.080221 prot_P40345 [cytoplasm] -> triglyceride (1-18:0, 2-16:1, 3-16:1) [endoplasmic reticulum membrane] + 1-acylglycerophosphoethanolamine (18:1) [endoplasmic reticulum membrane] | several | - | LRO1 [YNR008W] | -
PC (1-16:0, 2-16:1) diacylglycerol (1-18:0, 2-16:1) acyltransferase, ER membrane (reversible) (No1) | triglyceride (1-18:0, 2-16:1, 3-16:1) [endoplasmic reticulum membrane] + 1-acylglycerophosphocholine (16:0) [endoplasmic reticulum membrane] + 0.080221 prot_P40345 [cytoplasm] -> diglyceride (1-18:0, 2-16:1) [endoplasmic reticulum membrane] + phosphatidylcholine (1-16:0, 2-16:1) [endoplasmic reticulum membrane] | several | - | LRO1 [YNR008W] | -
PE (1-16:0, 2-18:1) diacylglycerol (1-18:0, 2-16:1) acyltransferase, ER membrane (No1) | diglyceride (1-18:0, 2-16:1) [endoplasmic reticulum membrane] + phosphatidylethanolamine (1-16:0, 2-18:1) [endoplasmic reticulum membrane] + 0.080221 prot_P40345 [cytoplasm] -> triglyceride (1-18:0, 2-16:1, 3-18:1) [endoplasmic reticulum membrane] + 1-acylglycerophosphoethanolamine (16:0) [endoplasmic reticulum membrane] | several | - | LRO1 [YNR008W] | -
PE (1-16:1, 2-18:1) diacylglycerol (1-18:0, 2-16:1) acyltransferase, ER membrane (reversible) (No1) | triglyceride (1-18:0, 2-16:1, 3-18:1) [endoplasmic reticulum membrane] + 1-acylglycerophosphoethanolamine (16:1) [endoplasmic reticulum membrane] + 0.080221 prot_P40345 [cytoplasm] -> diglyceride (1-18:0, 2-16:1) [endoplasmic reticulum membrane] + phosphatidylethanolamine (1-16:1, 2-18:1) [endoplasmic reticulum membrane] | several | - | LRO1 [YNR008W] | -
PE (1-16:1, 2-18:1) diacylglycerol (1-18:0, 2-16:1) acyltransferase, ER membrane (No1) | diglyceride (1-18:0, 2-16:1) [endoplasmic reticulum membrane] + phosphatidylethanolamine (1-16:1, 2-18:1) [endoplasmic reticulum membrane] + 0.080221 prot_P40345 [cytoplasm] -> triglyceride (1-18:0, 2-16:1, 3-18:1) [endoplasmic reticulum membrane] + 1-acylglycerophosphoethanolamine (16:1) [endoplasmic reticulum membrane] | several | - | LRO1 [YNR008W] | -
PE (1-18:0, 2-18:1) diacylglycerol (1-18:0, 2-16:1) acyltransferase, ER membrane (reversible) (No1) | triglyceride (1-18:0, 2-16:1, 3-18:1) [endoplasmic reticulum membrane] + 1-acylglycerophosphoethanolamine (18:0) [endoplasmic reticulum membrane] + 0.080221 prot_P40345 [cytoplasm] -> diglyceride (1-18:0, 2-16:1) [endoplasmic reticulum membrane] + phosphatidylethanolamine (1-18:0, 2-18:1) [endoplasmic reticulum membrane] | several | - | LRO1 [YNR008W] | -
PE (1-18:0, 2-18:1) diacylglycerol (1-18:0, 2-16:1) acyltransferase, ER membrane (No1) | diglyceride (1-18:0, 2-16:1) [endoplasmic reticulum membrane] + phosphatidylethanolamine (1-18:0, 2-18:1) [endoplasmic reticulum membrane] + 0.080221 prot_P40345 [cytoplasm] -> triglyceride (1-18:0, 2-16:1, 3-18:1) [endoplasmic reticulum membrane] + 1-acylglycerophosphoethanolamine (18:0) [endoplasmic reticulum membrane] | several | - | LRO1 [YNR008W] | -
PE (1-18:1, 2-18:1) diacylglycerol (1-18:0, 2-16:1) acyltransferase, ER membrane (reversible) (No1) | triglyceride (1-18:0, 2-16:1, 3-18:1) [endoplasmic reticulum membrane] + 1-acylglycerophosphoethanolamine (18:1) [endoplasmic reticulum membrane] + 0.080221 prot_P40345 [cytoplasm] -> diglyceride (1-18:0, 2-16:1) [endoplasmic reticulum membrane] + phosphatidylethanolamine (1-18:1, 2-18:1) [endoplasmic reticulum membrane] | several | - | LRO1 [YNR008W] | -
PE (1-18:1, 2-18:1) diacylglycerol (1-18:0, 2-16:1) acyltransferase, ER membrane (No1) | diglyceride (1-18:0, 2-16:1) [endoplasmic reticulum membrane] + phosphatidylethanolamine (1-18:1, 2-18:1) [endoplasmic reticulum membrane] + 0.080221 prot_P40345 [cytoplasm] -> triglyceride (1-18:0, 2-16:1, 3-18:1) [endoplasmic reticulum membrane] + 1-acylglycerophosphoethanolamine (18:1) [endoplasmic reticulum membrane] | several | - | LRO1 [YNR008W] | -
PC (1-16:0, 2-18:1) diacylglycerol (1-18:0, 2-16:1) acyltransferase, ER membrane (reversible) (No1) | triglyceride (1-18:0, 2-16:1, 3-18:1) [endoplasmic reticulum membrane] + 1-acylglycerophosphocholine (16:0) [endoplasmic reticulum membrane] + 0.080221 prot_P40345 [cytoplasm] -> diglyceride (1-18:0, 2-16:1) [endoplasmic reticulum membrane] + phosphatidylcholine (1-16:0, 2-18:1) [endoplasmic reticulum membrane] | several | - | LRO1 [YNR008W] | -
PC (1-16:0, 2-16:1) diacylglycerol (1-18:0, 2-16:1) acyltransferase, ER membrane (No1) | diglyceride (1-18:0, 2-16:1) [endoplasmic reticulum membrane] + phosphatidylcholine (1-16:0, 2-16:1) [endoplasmic reticulum membrane] + 0.080221 prot_P40345 [cytoplasm] -> triglyceride (1-18:0, 2-16:1, 3-16:1) [endoplasmic reticulum membrane] + 1-acylglycerophosphocholine (16:0) [endoplasmic reticulum membrane] | several | - | LRO1 [YNR008W] | -
PC (1-18:0, 2-16:1) diacylglycerol (1-18:0, 2-16:1) acyltransferase, ER membrane (reversible) (No1) | triglyceride (1-18:0, 2-16:1, 3-16:1) [endoplasmic reticulum membrane] + 1-acylglycerophosphocholine (18:0) [endoplasmic reticulum membrane] + 0.080221 prot_P40345 [cytoplasm] -> diglyceride (1-18:0, 2-16:1) [endoplasmic reticulum membrane] + phosphatidylcholine (1-18:0, 2-16:1) [endoplasmic reticulum membrane] | several | - | LRO1 [YNR008W] | -
PC (1-16:1, 2-16:1) diacylglycerol (1-18:0, 2-16:1) acyltransferase, ER membrane (No1) | diglyceride (1-18:0, 2-16:1) [endoplasmic reticulum membrane] + phosphatidylcholine (1-16:1, 2-16:1) [endoplasmic reticulum membrane] + 0.080221 prot_P40345 [cytoplasm] -> triglyceride (1-18:0, 2-16:1, 3-16:1) [endoplasmic reticulum membrane] + 1-acylglycerophosphocholine (16:1) [endoplasmic reticulum membrane] | several | - | LRO1 [YNR008W] | -
PC (1-18:1, 2-16:1) diacylglycerol (1-18:0, 2-16:1) acyltransferase, ER membrane (reversible) (No1) | triglyceride (1-18:0, 2-16:1, 3-16:1) [endoplasmic reticulum membrane] + 1-acylglycerophosphocholine (18:1) [endoplasmic reticulum membrane] + 0.080221 prot_P40345 [cytoplasm] -> diglyceride (1-18:0, 2-16:1) [endoplasmic reticulum membrane] + phosphatidylcholine (1-18:1, 2-16:1) [endoplasmic reticulum membrane] | several | - | LRO1 [YNR008W] | -
PC (1-18:0, 2-16:1) diacylglycerol (1-18:0, 2-16:1) acyltransferase, ER membrane (No1) | diglyceride (1-18:0, 2-16:1) [endoplasmic reticulum membrane] + phosphatidylcholine (1-18:0, 2-16:1) [endoplasmic reticulum membrane] + 0.080221 prot_P40345 [cytoplasm] -> triglyceride (1-18:0, 2-16:1, 3-16:1) [endoplasmic reticulum membrane] + 1-acylglycerophosphocholine (18:0) [endoplasmic reticulum membrane] | several | - | LRO1 [YNR008W] | -
PC (1-18:0, 2-18:1) diacylglycerol (1-18:0, 2-16:1) acyltransferase, ER membrane (reversible) (No1) | triglyceride (1-18:0, 2-16:1, 3-18:1) [endoplasmic reticulum membrane] + 1-acylglycerophosphocholine (18:0) [endoplasmic reticulum membrane] + 0.080221 prot_P40345 [cytoplasm] -> diglyceride (1-18:0, 2-16:1) [endoplasmic reticulum membrane] + phosphatidylcholine (1-18:0, 2-18:1) [endoplasmic reticulum membrane] | several | - | LRO1 [YNR008W] | -
PC (1-18:1, 2-16:1) diacylglycerol (1-18:0, 2-16:1) acyltransferase, ER membrane (No1) | diglyceride (1-18:0, 2-16:1) [endoplasmic reticulum membrane] + phosphatidylcholine (1-18:1, 2-16:1) [endoplasmic reticulum membrane] + 0.080221 prot_P40345 [cytoplasm] -> triglyceride (1-18:0, 2-16:1, 3-16:1) [endoplasmic reticulum membrane] + 1-acylglycerophosphocholine (18:1) [endoplasmic reticulum membrane] | several | - | LRO1 [YNR008W] | -
PC (1-18:1, 2-18:1) diacylglycerol (1-18:0, 2-16:1) acyltransferase, ER membrane (reversible) (No1) | triglyceride (1-18:0, 2-16:1, 3-18:1) [endoplasmic reticulum membrane] + 1-acylglycerophosphocholine (18:1) [endoplasmic reticulum membrane] + 0.080221 prot_P40345 [cytoplasm] -> diglyceride (1-18:0, 2-16:1) [endoplasmic reticulum membrane] + phosphatidylcholine (1-18:1, 2-18:1) [endoplasmic reticulum membrane] | several | - | LRO1 [YNR008W] | -
PC (1-16:0, 2-18:1) diacylglycerol (1-18:0, 2-16:1) acyltransferase, ER membrane (No1) | diglyceride (1-18:0, 2-16:1) [endoplasmic reticulum membrane] + phosphatidylcholine (1-16:0, 2-18:1) [endoplasmic reticulum membrane] + 0.080221 prot_P40345 [cytoplasm] -> triglyceride (1-18:0, 2-16:1, 3-18:1) [endoplasmic reticulum membrane] + 1-acylglycerophosphocholine (16:0) [endoplasmic reticulum membrane] | several | - | LRO1 [YNR008W] | -
PC (1-16:1, 2-18:1) diacylglycerol (1-18:0, 2-16:1) acyltransferase, ER membrane (reversible) (No1) | triglyceride (1-18:0, 2-16:1, 3-18:1) [endoplasmic reticulum membrane] + 1-acylglycerophosphocholine (16:1) [endoplasmic reticulum membrane] + 0.080221 prot_P40345 [cytoplasm] -> diglyceride (1-18:0, 2-16:1) [endoplasmic reticulum membrane] + phosphatidylcholine (1-16:1, 2-18:1) [endoplasmic reticulum membrane] | several | - | LRO1 [YNR008W] | -
PC (1-16:1, 2-18:1) diacylglycerol (1-18:0, 2-16:1) acyltransferase, ER membrane (No1) | diglyceride (1-18:0, 2-16:1) [endoplasmic reticulum membrane] + phosphatidylcholine (1-16:1, 2-18:1) [endoplasmic reticulum membrane] + 0.080221 prot_P40345 [cytoplasm] -> triglyceride (1-18:0, 2-16:1, 3-18:1) [endoplasmic reticulum membrane] + 1-acylglycerophosphocholine (16:1) [endoplasmic reticulum membrane] | several | - | LRO1 [YNR008W] | -
PC (1-16:1, 2-16:1) diacylglycerol (1-18:1, 2-16:1) acyltransferase, ER membrane (reversible) (No1) | triglyceride (1-18:1, 2-16:1, 3-16:1) [endoplasmic reticulum membrane] + 1-acylglycerophosphocholine (16:1) [endoplasmic reticulum membrane] + 0.080221 prot_P40345 [cytoplasm] -> diglyceride (1-18:1, 2-16:1) [endoplasmic reticulum membrane] + phosphatidylcholine (1-16:1, 2-16:1) [endoplasmic reticulum membrane] | several | - | LRO1 [YNR008W] | -
diacylglycerol acyltransferase (1-18:1, 2-16:1, 3-16:0), ER membrane (No1) | palmitoyl-CoA [endoplasmic reticulum membrane] + diglyceride (1-18:1, 2-16:1) [endoplasmic reticulum membrane] + 2.69e-08 prot_P53629 [cytoplasm] -> CoA [endoplasmic reticulum membrane] + triglyceride (1-18:1, 2-16:1, 3-16:0) [endoplasmic reticulum membrane] | several | - | ARE2 [YNR019W] | -
diacylglycerol acyltransferase (1-18:1, 2-16:1, 3-16:1), ER membrane (No1) | palmitoleoyl-CoA(4-) [endoplasmic reticulum membrane] + diglyceride (1-18:1, 2-16:1) [endoplasmic reticulum membrane] + 2.69e-08 prot_P53629 [cytoplasm] -> CoA [endoplasmic reticulum membrane] + triglyceride (1-18:1, 2-16:1, 3-16:1) [endoplasmic reticulum membrane] | several | - | ARE2 [YNR019W] | -
PE (1-16:0, 2-16:1) diacylglycerol (1-18:1, 2-16:1) acyltransferase, ER membrane (reversible) (No1) | triglyceride (1-18:1, 2-16:1, 3-16:1) [endoplasmic reticulum membrane] + 1-acylglycerophosphoethanolamine (16:0) [endoplasmic reticulum membrane] + 0.080221 prot_P40345 [cytoplasm] -> diglyceride (1-18:1, 2-16:1) [endoplasmic reticulum membrane] + phosphatidylethanolamine (1-16:0, 2-16:1) [endoplasmic reticulum membrane] | several | - | LRO1 [YNR008W] | -
diacylglycerol acyltransferase (1-18:1, 2-16:1, 3-18:0), ER membrane (No1) | stearoyl-CoA [endoplasmic reticulum membrane] + diglyceride (1-18:1, 2-16:1) [endoplasmic reticulum membrane] + 2.69e-08 prot_P53629 [cytoplasm] -> CoA [endoplasmic reticulum membrane] + triglyceride (1-18:1, 2-16:1, 3-18:0) [endoplasmic reticulum membrane] | several | - | ARE2 [YNR019W] | -
diacylglycerol acyltransferase (1-18:1, 2-16:1, 3-18:1), ER membrane (No1) | oleoyl-CoA [endoplasmic reticulum membrane] + diglyceride (1-18:1, 2-16:1) [endoplasmic reticulum membrane] + 2.69e-08 prot_P53629 [cytoplasm] -> CoA [endoplasmic reticulum membrane] + triglyceride (1-18:1, 2-16:1, 3-18:1) [endoplasmic reticulum membrane] | several | - | ARE2 [YNR019W] | -
PE (1-16:0, 2-18:1) diacylglycerol (1-18:1, 2-16:1) acyltransferase, ER membrane (reversible) (No1) | triglyceride (1-18:1, 2-16:1, 3-18:1) [endoplasmic reticulum membrane] + 1-acylglycerophosphoethanolamine (16:0) [endoplasmic reticulum membrane] + 0.080221 prot_P40345 [cytoplasm] -> diglyceride (1-18:1, 2-16:1) [endoplasmic reticulum membrane] + phosphatidylethanolamine (1-16:0, 2-18:1) [endoplasmic reticulum membrane] | several | - | LRO1 [YNR008W] | -
PE (1-16:0, 2-16:1) diacylglycerol (1-18:1, 2-16:1) acyltransferase, ER membrane (No1) | diglyceride (1-18:1, 2-16:1) [endoplasmic reticulum membrane] + phosphatidylethanolamine (1-16:0, 2-16:1) [endoplasmic reticulum membrane] + 0.080221 prot_P40345 [cytoplasm] -> triglyceride (1-18:1, 2-16:1, 3-16:1) [endoplasmic reticulum membrane] + 1-acylglycerophosphoethanolamine (16:0) [endoplasmic reticulum membrane] | several | - | LRO1 [YNR008W] | -
PE (1-16:1, 2-16:1) diacylglycerol (1-18:1, 2-16:1) acyltransferase, ER membrane (reversible) (No1) | triglyceride (1-18:1, 2-16:1, 3-16:1) [endoplasmic reticulum membrane] + 1-acylglycerophosphoethanolamine (16:1) [endoplasmic reticulum membrane] + 0.080221 prot_P40345 [cytoplasm] -> diglyceride (1-18:1, 2-16:1) [endoplasmic reticulum membrane] + phosphatidylethanolamine (1-16:1, 2-16:1) [endoplasmic reticulum membrane] | several | - | LRO1 [YNR008W] | -
PE (1-16:1, 2-16:1) diacylglycerol (1-18:1, 2-16:1) acyltransferase, ER membrane (No1) | diglyceride (1-18:1, 2-16:1) [endoplasmic reticulum membrane] + phosphatidylethanolamine (1-16:1, 2-16:1) [endoplasmic reticulum membrane] + 0.080221 prot_P40345 [cytoplasm] -> triglyceride (1-18:1, 2-16:1, 3-16:1) [endoplasmic reticulum membrane] + 1-acylglycerophosphoethanolamine (16:1) [endoplasmic reticulum membrane] | several | - | LRO1 [YNR008W] | -
PE (1-18:0, 2-16:1) diacylglycerol (1-18:1, 2-16:1) acyltransferase, ER membrane (reversible) (No1) | triglyceride (1-18:1, 2-16:1, 3-16:1) [endoplasmic reticulum membrane] + 1-acylglycerophosphoethanolamine (18:0) [endoplasmic reticulum membrane] + 0.080221 prot_P40345 [cytoplasm] -> diglyceride (1-18:1, 2-16:1) [endoplasmic reticulum membrane] + phosphatidylethanolamine (1-18:0, 2-16:1) [endoplasmic reticulum membrane] | several | - | LRO1 [YNR008W] | -
PE (1-18:0, 2-16:1) diacylglycerol (1-18:1, 2-16:1) acyltransferase, ER membrane (No1) | diglyceride (1-18:1, 2-16:1) [endoplasmic reticulum membrane] + phosphatidylethanolamine (1-18:0, 2-16:1) [endoplasmic reticulum membrane] + 0.080221 prot_P40345 [cytoplasm] -> triglyceride (1-18:1, 2-16:1, 3-16:1) [endoplasmic reticulum membrane] + 1-acylglycerophosphoethanolamine (18:0) [endoplasmic reticulum membrane] | several | - | LRO1 [YNR008W] | -
PE (1-18:1, 2-16:1) diacylglycerol (1-18:1, 2-16:1) acyltransferase, ER membrane (reversible) (No1) | triglyceride (1-18:1, 2-16:1, 3-16:1) [endoplasmic reticulum membrane] + 1-acylglycerophosphoethanolamine (18:1) [endoplasmic reticulum membrane] + 0.080221 prot_P40345 [cytoplasm] -> diglyceride (1-18:1, 2-16:1) [endoplasmic reticulum membrane] + phosphatidylethanolamine (1-18:1, 2-16:1) [endoplasmic reticulum membrane] | several | - | LRO1 [YNR008W] | -
PE (1-18:1, 2-16:1) diacylglycerol (1-18:1, 2-16:1) acyltransferase, ER membrane (No1) | diglyceride (1-18:1, 2-16:1) [endoplasmic reticulum membrane] + phosphatidylethanolamine (1-18:1, 2-16:1) [endoplasmic reticulum membrane] + 0.080221 prot_P40345 [cytoplasm] -> triglyceride (1-18:1, 2-16:1, 3-16:1) [endoplasmic reticulum membrane] + 1-acylglycerophosphoethanolamine (18:1) [endoplasmic reticulum membrane] | several | - | LRO1 [YNR008W] | -
PC (1-16:0, 2-16:1) diacylglycerol (1-18:1, 2-16:1) acyltransferase, ER membrane (reversible) (No1) | triglyceride (1-18:1, 2-16:1, 3-16:1) [endoplasmic reticulum membrane] + 1-acylglycerophosphocholine (16:0) [endoplasmic reticulum membrane] + 0.080221 prot_P40345 [cytoplasm] -> diglyceride (1-18:1, 2-16:1) [endoplasmic reticulum membrane] + phosphatidylcholine (1-16:0, 2-16:1) [endoplasmic reticulum membrane] | several | - | LRO1 [YNR008W] | -
PE (1-16:0, 2-18:1) diacylglycerol (1-18:1, 2-16:1) acyltransferase, ER membrane (No1) | diglyceride (1-18:1, 2-16:1) [endoplasmic reticulum membrane] + phosphatidylethanolamine (1-16:0, 2-18:1) [endoplasmic reticulum membrane] + 0.080221 prot_P40345 [cytoplasm] -> triglyceride (1-18:1, 2-16:1, 3-18:1) [endoplasmic reticulum membrane] + 1-acylglycerophosphoethanolamine (16:0) [endoplasmic reticulum membrane] | several | - | LRO1 [YNR008W] | -
PE (1-16:1, 2-18:1) diacylglycerol (1-18:1, 2-16:1) acyltransferase, ER membrane (reversible) (No1) | triglyceride (1-18:1, 2-16:1, 3-18:1) [endoplasmic reticulum membrane] + 1-acylglycerophosphoethanolamine (16:1) [endoplasmic reticulum membrane] + 0.080221 prot_P40345 [cytoplasm] -> diglyceride (1-18:1, 2-16:1) [endoplasmic reticulum membrane] + phosphatidylethanolamine (1-16:1, 2-18:1) [endoplasmic reticulum membrane] | several | - | LRO1 [YNR008W] | -
PE (1-16:1, 2-18:1) diacylglycerol (1-18:1, 2-16:1) acyltransferase, ER membrane (No1) | diglyceride (1-18:1, 2-16:1) [endoplasmic reticulum membrane] + phosphatidylethanolamine (1-16:1, 2-18:1) [endoplasmic reticulum membrane] + 0.080221 prot_P40345 [cytoplasm] -> triglyceride (1-18:1, 2-16:1, 3-18:1) [endoplasmic reticulum membrane] + 1-acylglycerophosphoethanolamine (16:1) [endoplasmic reticulum membrane] | several | - | LRO1 [YNR008W] | -
PE (1-18:0, 2-18:1) diacylglycerol (1-18:1, 2-16:1) acyltransferase, ER membrane (reversible) (No1) | triglyceride (1-18:1, 2-16:1, 3-18:1) [endoplasmic reticulum membrane] + 1-acylglycerophosphoethanolamine (18:0) [endoplasmic reticulum membrane] + 0.080221 prot_P40345 [cytoplasm] -> diglyceride (1-18:1, 2-16:1) [endoplasmic reticulum membrane] + phosphatidylethanolamine (1-18:0, 2-18:1) [endoplasmic reticulum membrane] | several | - | LRO1 [YNR008W] | -
PE (1-18:0, 2-18:1) diacylglycerol (1-18:1, 2-16:1) acyltransferase, ER membrane (No1) | diglyceride (1-18:1, 2-16:1) [endoplasmic reticulum membrane] + phosphatidylethanolamine (1-18:0, 2-18:1) [endoplasmic reticulum membrane] + 0.080221 prot_P40345 [cytoplasm] -> triglyceride (1-18:1, 2-16:1, 3-18:1) [endoplasmic reticulum membrane] + 1-acylglycerophosphoethanolamine (18:0) [endoplasmic reticulum membrane] | several | - | LRO1 [YNR008W] | -
PE (1-18:1, 2-18:1) diacylglycerol (1-18:1, 2-16:1) acyltransferase, ER membrane (reversible) (No1) | triglyceride (1-18:1, 2-16:1, 3-18:1) [endoplasmic reticulum membrane] + 1-acylglycerophosphoethanolamine (18:1) [endoplasmic reticulum membrane] + 0.080221 prot_P40345 [cytoplasm] -> diglyceride (1-18:1, 2-16:1) [endoplasmic reticulum membrane] + phosphatidylethanolamine (1-18:1, 2-18:1) [endoplasmic reticulum membrane] | several | - | LRO1 [YNR008W] | -
PE (1-18:1, 2-18:1) diacylglycerol (1-18:1, 2-16:1) acyltransferase, ER membrane (No1) | diglyceride (1-18:1, 2-16:1) [endoplasmic reticulum membrane] + phosphatidylethanolamine (1-18:1, 2-18:1) [endoplasmic reticulum membrane] + 0.080221 prot_P40345 [cytoplasm] -> triglyceride (1-18:1, 2-16:1, 3-18:1) [endoplasmic reticulum membrane] + 1-acylglycerophosphoethanolamine (18:1) [endoplasmic reticulum membrane] | several | - | LRO1 [YNR008W] | -
PC (1-16:0, 2-18:1) diacylglycerol (1-18:1, 2-16:1) acyltransferase, ER membrane (reversible) (No1) | triglyceride (1-18:1, 2-16:1, 3-18:1) [endoplasmic reticulum membrane] + 1-acylglycerophosphocholine (16:0) [endoplasmic reticulum membrane] + 0.080221 prot_P40345 [cytoplasm] -> diglyceride (1-18:1, 2-16:1) [endoplasmic reticulum membrane] + phosphatidylcholine (1-16:0, 2-18:1) [endoplasmic reticulum membrane] | several | - | LRO1 [YNR008W] | -
PC (1-16:0, 2-16:1) diacylglycerol (1-18:1, 2-16:1) acyltransferase, ER membrane (No1) | diglyceride (1-18:1, 2-16:1) [endoplasmic reticulum membrane] + phosphatidylcholine (1-16:0, 2-16:1) [endoplasmic reticulum membrane] + 0.080221 prot_P40345 [cytoplasm] -> triglyceride (1-18:1, 2-16:1, 3-16:1) [endoplasmic reticulum membrane] + 1-acylglycerophosphocholine (16:0) [endoplasmic reticulum membrane] | several | - | LRO1 [YNR008W] | -
PC (1-18:0, 2-16:1) diacylglycerol (1-18:1, 2-16:1) acyltransferase, ER membrane (reversible) (No1) | triglyceride (1-18:1, 2-16:1, 3-16:1) [endoplasmic reticulum membrane] + 1-acylglycerophosphocholine (18:0) [endoplasmic reticulum membrane] + 0.080221 prot_P40345 [cytoplasm] -> diglyceride (1-18:1, 2-16:1) [endoplasmic reticulum membrane] + phosphatidylcholine (1-18:0, 2-16:1) [endoplasmic reticulum membrane] | several | - | LRO1 [YNR008W] | -
PC (1-16:1, 2-16:1) diacylglycerol (1-18:1, 2-16:1) acyltransferase, ER membrane (No1) | diglyceride (1-18:1, 2-16:1) [endoplasmic reticulum membrane] + phosphatidylcholine (1-16:1, 2-16:1) [endoplasmic reticulum membrane] + 0.080221 prot_P40345 [cytoplasm] -> triglyceride (1-18:1, 2-16:1, 3-16:1) [endoplasmic reticulum membrane] + 1-acylglycerophosphocholine (16:1) [endoplasmic reticulum membrane] | several | - | LRO1 [YNR008W] | -
PC (1-18:1, 2-16:1) diacylglycerol (1-18:1, 2-16:1) acyltransferase, ER membrane (reversible) (No1) | triglyceride (1-18:1, 2-16:1, 3-16:1) [endoplasmic reticulum membrane] + 1-acylglycerophosphocholine (18:1) [endoplasmic reticulum membrane] + 0.080221 prot_P40345 [cytoplasm] -> diglyceride (1-18:1, 2-16:1) [endoplasmic reticulum membrane] + phosphatidylcholine (1-18:1, 2-16:1) [endoplasmic reticulum membrane] | several | - | LRO1 [YNR008W] | -
PC (1-18:0, 2-16:1) diacylglycerol (1-18:1, 2-16:1) acyltransferase, ER membrane (No1) | diglyceride (1-18:1, 2-16:1) [endoplasmic reticulum membrane] + phosphatidylcholine (1-18:0, 2-16:1) [endoplasmic reticulum membrane] + 0.080221 prot_P40345 [cytoplasm] -> triglyceride (1-18:1, 2-16:1, 3-16:1) [endoplasmic reticulum membrane] + 1-acylglycerophosphocholine (18:0) [endoplasmic reticulum membrane] | several | - | LRO1 [YNR008W] | -
PC (1-18:0, 2-18:1) diacylglycerol (1-18:1, 2-16:1) acyltransferase, ER membrane (reversible) (No1) | triglyceride (1-18:1, 2-16:1, 3-18:1) [endoplasmic reticulum membrane] + 1-acylglycerophosphocholine (18:0) [endoplasmic reticulum membrane] + 0.080221 prot_P40345 [cytoplasm] -> diglyceride (1-18:1, 2-16:1) [endoplasmic reticulum membrane] + phosphatidylcholine (1-18:0, 2-18:1) [endoplasmic reticulum membrane] | several | - | LRO1 [YNR008W] | -
PC (1-18:1, 2-16:1) diacylglycerol (1-18:1, 2-16:1) acyltransferase, ER membrane (No1) | diglyceride (1-18:1, 2-16:1) [endoplasmic reticulum membrane] + phosphatidylcholine (1-18:1, 2-16:1) [endoplasmic reticulum membrane] + 0.080221 prot_P40345 [cytoplasm] -> triglyceride (1-18:1, 2-16:1, 3-16:1) [endoplasmic reticulum membrane] + 1-acylglycerophosphocholine (18:1) [endoplasmic reticulum membrane] | several | - | LRO1 [YNR008W] | -
PC (1-18:1, 2-18:1) diacylglycerol (1-18:1, 2-16:1) acyltransferase, ER membrane (reversible) (No1) | triglyceride (1-18:1, 2-16:1, 3-18:1) [endoplasmic reticulum membrane] + 1-acylglycerophosphocholine (18:1) [endoplasmic reticulum membrane] + 0.080221 prot_P40345 [cytoplasm] -> diglyceride (1-18:1, 2-16:1) [endoplasmic reticulum membrane] + phosphatidylcholine (1-18:1, 2-18:1) [endoplasmic reticulum membrane] | several | - | LRO1 [YNR008W] | -
PC (1-16:0, 2-18:1) diacylglycerol (1-18:1, 2-16:1) acyltransferase, ER membrane (No1) | diglyceride (1-18:1, 2-16:1) [endoplasmic reticulum membrane] + phosphatidylcholine (1-16:0, 2-18:1) [endoplasmic reticulum membrane] + 0.080221 prot_P40345 [cytoplasm] -> triglyceride (1-18:1, 2-16:1, 3-18:1) [endoplasmic reticulum membrane] + 1-acylglycerophosphocholine (16:0) [endoplasmic reticulum membrane] | several | - | LRO1 [YNR008W] | -
PC (1-16:1, 2-18:1) diacylglycerol (1-18:1, 2-16:1) acyltransferase, ER membrane (reversible) (No1) | triglyceride (1-18:1, 2-16:1, 3-18:1) [endoplasmic reticulum membrane] + 1-acylglycerophosphocholine (16:1) [endoplasmic reticulum membrane] + 0.080221 prot_P40345 [cytoplasm] -> diglyceride (1-18:1, 2-16:1) [endoplasmic reticulum membrane] + phosphatidylcholine (1-16:1, 2-18:1) [endoplasmic reticulum membrane] | several | - | LRO1 [YNR008W] | -
PC (1-16:1, 2-18:1) diacylglycerol (1-18:1, 2-16:1) acyltransferase, ER membrane (No1) | diglyceride (1-18:1, 2-16:1) [endoplasmic reticulum membrane] + phosphatidylcholine (1-16:1, 2-18:1) [endoplasmic reticulum membrane] + 0.080221 prot_P40345 [cytoplasm] -> triglyceride (1-18:1, 2-16:1, 3-18:1) [endoplasmic reticulum membrane] + 1-acylglycerophosphocholine (16:1) [endoplasmic reticulum membrane] | several | - | LRO1 [YNR008W] | -
PC (1-16:1, 2-16:1) diacylglycerol (1-16:0, 2-18:1) acyltransferase, ER membrane (reversible) (No1) | triglyceride (1-16:0, 2-18:1, 3-16:1) [endoplasmic reticulum membrane] + 1-acylglycerophosphocholine (16:1) [endoplasmic reticulum membrane] + 0.080221 prot_P40345 [cytoplasm] -> diglyceride (1-16:0, 2-18:1) [endoplasmic reticulum membrane] + phosphatidylcholine (1-16:1, 2-16:1) [endoplasmic reticulum membrane] | several | - | LRO1 [YNR008W] | -
diacylglycerol acyltransferase (1-16:0, 2-18:1, 3-16:0), ER membrane (No1) | palmitoyl-CoA [endoplasmic reticulum membrane] + diglyceride (1-16:0, 2-18:1) [endoplasmic reticulum membrane] + 2.69e-08 prot_P53629 [cytoplasm] -> CoA [endoplasmic reticulum membrane] + triglyceride (1-16:0, 2-18:1, 3-16:0) [endoplasmic reticulum membrane] | several | - | ARE2 [YNR019W] | -
diacylglycerol acyltransferase (1-16:0, 2-18:1, 3-16:1), ER membrane (No1) | palmitoleoyl-CoA(4-) [endoplasmic reticulum membrane] + diglyceride (1-16:0, 2-18:1) [endoplasmic reticulum membrane] + 2.69e-08 prot_P53629 [cytoplasm] -> CoA [endoplasmic reticulum membrane] + triglyceride (1-16:0, 2-18:1, 3-16:1) [endoplasmic reticulum membrane] | several | - | ARE2 [YNR019W] | -
PE (1-16:0, 2-16:1) diacylglycerol (1-16:0, 2-18:1) acyltransferase, ER membrane (reversible) (No1) | triglyceride (1-16:0, 2-18:1, 3-16:1) [endoplasmic reticulum membrane] + 1-acylglycerophosphoethanolamine (16:0) [endoplasmic reticulum membrane] + 0.080221 prot_P40345 [cytoplasm] -> diglyceride (1-16:0, 2-18:1) [endoplasmic reticulum membrane] + phosphatidylethanolamine (1-16:0, 2-16:1) [endoplasmic reticulum membrane] | several | - | LRO1 [YNR008W] | -
diacylglycerol acyltransferase (1-16:0, 2-18:1, 3-18:0), ER membrane (No1) | stearoyl-CoA [endoplasmic reticulum membrane] + diglyceride (1-16:0, 2-18:1) [endoplasmic reticulum membrane] + 2.69e-08 prot_P53629 [cytoplasm] -> CoA [endoplasmic reticulum membrane] + triglyceride (1-16:0, 2-18:1, 3-18:0) [endoplasmic reticulum membrane] | several | - | ARE2 [YNR019W] | -
diacylglycerol acyltransferase (1-16:0, 2-18:1, 3-18:1), ER membrane (No1) | oleoyl-CoA [endoplasmic reticulum membrane] + diglyceride (1-16:0, 2-18:1) [endoplasmic reticulum membrane] + 2.69e-08 prot_P53629 [cytoplasm] -> CoA [endoplasmic reticulum membrane] + triglyceride (1-16:0, 2-18:1, 3-18:1) [endoplasmic reticulum membrane] | several | - | ARE2 [YNR019W] | -
PE (1-16:0, 2-18:1) diacylglycerol (1-16:0, 2-18:1) acyltransferase, ER membrane (reversible) (No1) | triglyceride (1-16:0, 2-18:1, 3-18:1) [endoplasmic reticulum membrane] + 1-acylglycerophosphoethanolamine (16:0) [endoplasmic reticulum membrane] + 0.080221 prot_P40345 [cytoplasm] -> diglyceride (1-16:0, 2-18:1) [endoplasmic reticulum membrane] + phosphatidylethanolamine (1-16:0, 2-18:1) [endoplasmic reticulum membrane] | several | - | LRO1 [YNR008W] | -
PE (1-16:0, 2-16:1) diacylglycerol (1-16:0, 2-18:1) acyltransferase, ER membrane (No1) | diglyceride (1-16:0, 2-18:1) [endoplasmic reticulum membrane] + phosphatidylethanolamine (1-16:0, 2-16:1) [endoplasmic reticulum membrane] + 0.080221 prot_P40345 [cytoplasm] -> triglyceride (1-16:0, 2-18:1, 3-16:1) [endoplasmic reticulum membrane] + 1-acylglycerophosphoethanolamine (16:0) [endoplasmic reticulum membrane] | several | - | LRO1 [YNR008W] | -
PE (1-16:1, 2-16:1) diacylglycerol (1-16:0, 2-18:1) acyltransferase, ER membrane (reversible) (No1) | triglyceride (1-16:0, 2-18:1, 3-16:1) [endoplasmic reticulum membrane] + 1-acylglycerophosphoethanolamine (16:1) [endoplasmic reticulum membrane] + 0.080221 prot_P40345 [cytoplasm] -> diglyceride (1-16:0, 2-18:1) [endoplasmic reticulum membrane] + phosphatidylethanolamine (1-16:1, 2-16:1) [endoplasmic reticulum membrane] | several | - | LRO1 [YNR008W] | -
PE (1-16:1, 2-16:1) diacylglycerol (1-16:0, 2-18:1) acyltransferase, ER membrane (No1) | diglyceride (1-16:0, 2-18:1) [endoplasmic reticulum membrane] + phosphatidylethanolamine (1-16:1, 2-16:1) [endoplasmic reticulum membrane] + 0.080221 prot_P40345 [cytoplasm] -> triglyceride (1-16:0, 2-18:1, 3-16:1) [endoplasmic reticulum membrane] + 1-acylglycerophosphoethanolamine (16:1) [endoplasmic reticulum membrane] | several | - | LRO1 [YNR008W] | -
PE (1-18:0, 2-16:1) diacylglycerol (1-16:0, 2-18:1) acyltransferase, ER membrane (reversible) (No1) | triglyceride (1-16:0, 2-18:1, 3-16:1) [endoplasmic reticulum membrane] + 1-acylglycerophosphoethanolamine (18:0) [endoplasmic reticulum membrane] + 0.080221 prot_P40345 [cytoplasm] -> diglyceride (1-16:0, 2-18:1) [endoplasmic reticulum membrane] + phosphatidylethanolamine (1-18:0, 2-16:1) [endoplasmic reticulum membrane] | several | - | LRO1 [YNR008W] | -
PE (1-18:0, 2-16:1) diacylglycerol (1-16:0, 2-18:1) acyltransferase, ER membrane (No1) | diglyceride (1-16:0, 2-18:1) [endoplasmic reticulum membrane] + phosphatidylethanolamine (1-18:0, 2-16:1) [endoplasmic reticulum membrane] + 0.080221 prot_P40345 [cytoplasm] -> triglyceride (1-16:0, 2-18:1, 3-16:1) [endoplasmic reticulum membrane] + 1-acylglycerophosphoethanolamine (18:0) [endoplasmic reticulum membrane] | several | - | LRO1 [YNR008W] | -
PE (1-18:1, 2-16:1) diacylglycerol (1-16:0, 2-18:1) acyltransferase, ER membrane (reversible) (No1) | triglyceride (1-16:0, 2-18:1, 3-16:1) [endoplasmic reticulum membrane] + 1-acylglycerophosphoethanolamine (18:1) [endoplasmic reticulum membrane] + 0.080221 prot_P40345 [cytoplasm] -> diglyceride (1-16:0, 2-18:1) [endoplasmic reticulum membrane] + phosphatidylethanolamine (1-18:1, 2-16:1) [endoplasmic reticulum membrane] | several | - | LRO1 [YNR008W] | -
PE (1-18:1, 2-16:1) diacylglycerol (1-16:0, 2-18:1) acyltransferase, ER membrane (No1) | diglyceride (1-16:0, 2-18:1) [endoplasmic reticulum membrane] + phosphatidylethanolamine (1-18:1, 2-16:1) [endoplasmic reticulum membrane] + 0.080221 prot_P40345 [cytoplasm] -> triglyceride (1-16:0, 2-18:1, 3-16:1) [endoplasmic reticulum membrane] + 1-acylglycerophosphoethanolamine (18:1) [endoplasmic reticulum membrane] | several | - | LRO1 [YNR008W] | -
PC (1-16:0, 2-16:1) diacylglycerol (1-16:0, 2-18:1) acyltransferase, ER membrane (reversible) (No1) | triglyceride (1-16:0, 2-18:1, 3-16:1) [endoplasmic reticulum membrane] + 1-acylglycerophosphocholine (16:0) [endoplasmic reticulum membrane] + 0.080221 prot_P40345 [cytoplasm] -> diglyceride (1-16:0, 2-18:1) [endoplasmic reticulum membrane] + phosphatidylcholine (1-16:0, 2-16:1) [endoplasmic reticulum membrane] | several | - | LRO1 [YNR008W] | -
PE (1-16:0, 2-18:1) diacylglycerol (1-16:0, 2-18:1) acyltransferase, ER membrane (No1) | diglyceride (1-16:0, 2-18:1) [endoplasmic reticulum membrane] + phosphatidylethanolamine (1-16:0, 2-18:1) [endoplasmic reticulum membrane] + 0.080221 prot_P40345 [cytoplasm] -> triglyceride (1-16:0, 2-18:1, 3-18:1) [endoplasmic reticulum membrane] + 1-acylglycerophosphoethanolamine (16:0) [endoplasmic reticulum membrane] | several | - | LRO1 [YNR008W] | -
PE (1-16:1, 2-18:1) diacylglycerol (1-16:0, 2-18:1) acyltransferase, ER membrane (reversible) (No1) | triglyceride (1-16:0, 2-18:1, 3-18:1) [endoplasmic reticulum membrane] + 1-acylglycerophosphoethanolamine (16:1) [endoplasmic reticulum membrane] + 0.080221 prot_P40345 [cytoplasm] -> diglyceride (1-16:0, 2-18:1) [endoplasmic reticulum membrane] + phosphatidylethanolamine (1-16:1, 2-18:1) [endoplasmic reticulum membrane] | several | - | LRO1 [YNR008W] | -
PE (1-16:1, 2-18:1) diacylglycerol (1-16:0, 2-18:1) acyltransferase, ER membrane (No1) | diglyceride (1-16:0, 2-18:1) [endoplasmic reticulum membrane] + phosphatidylethanolamine (1-16:1, 2-18:1) [endoplasmic reticulum membrane] + 0.080221 prot_P40345 [cytoplasm] -> triglyceride (1-16:0, 2-18:1, 3-18:1) [endoplasmic reticulum membrane] + 1-acylglycerophosphoethanolamine (16:1) [endoplasmic reticulum membrane] | several | - | LRO1 [YNR008W] | -
PE (1-18:0, 2-18:1) diacylglycerol (1-16:0, 2-18:1) acyltransferase, ER membrane (reversible) (No1) | triglyceride (1-16:0, 2-18:1, 3-18:1) [endoplasmic reticulum membrane] + 1-acylglycerophosphoethanolamine (18:0) [endoplasmic reticulum membrane] + 0.080221 prot_P40345 [cytoplasm] -> diglyceride (1-16:0, 2-18:1) [endoplasmic reticulum membrane] + phosphatidylethanolamine (1-18:0, 2-18:1) [endoplasmic reticulum membrane] | several | - | LRO1 [YNR008W] | -
PE (1-18:0, 2-18:1) diacylglycerol (1-16:0, 2-18:1) acyltransferase, ER membrane (No1) | diglyceride (1-16:0, 2-18:1) [endoplasmic reticulum membrane] + phosphatidylethanolamine (1-18:0, 2-18:1) [endoplasmic reticulum membrane] + 0.080221 prot_P40345 [cytoplasm] -> triglyceride (1-16:0, 2-18:1, 3-18:1) [endoplasmic reticulum membrane] + 1-acylglycerophosphoethanolamine (18:0) [endoplasmic reticulum membrane] | several | - | LRO1 [YNR008W] | -